MapMan bin: RNA biosynthesis > RNA polymerase II-dependent transcription > transcription co-activation > MEDIATOR complex > middle module
Species: Lactuca sativa
Database: MapMan bin assignment (PLAZA 5.0)
Identifier: 15.3.4.4.2
Parent bin: RNA biosynthesis > RNA polymerase II-dependent transcription > transcription co-activation > MEDIATOR complex
Child terms with annotated genes: RNA biosynthesis > RNA polymerase II-dependent transcription > transcription co-activation > MEDIATOR complex > middle module > component MED4 (2); RNA biosynthesis > RNA polymerase II-dependent transcription > transcription co-activation > MEDIATOR complex > middle module > component MED7 (1); RNA biosynthesis > RNA polymerase II-dependent transcription > transcription co-activation > MEDIATOR complex > middle module > component MED9 (1); RNA biosynthesis > RNA polymerase II-dependent transcription > transcription co-activation > MEDIATOR complex > middle module > component MED10 (1); RNA biosynthesis > RNA polymerase II-dependent transcription > transcription co-activation > MEDIATOR complex > middle module > component MED21 (1); RNA biosynthesis > RNA polymerase II-dependent transcription > transcription co-activation > MEDIATOR complex > middle module > component MED31 (1)

RNA biosynthesis > RNA polymerase II-dependent transcription > transcription co-activation > MEDIATOR complex > middle module > component MED4 (2):
- Lsat_1_v5_gn_5_8941
- Lsat_1_v5_gn_8_95200

RNA biosynthesis > RNA polymerase II-dependent transcription > transcription co-activation > MEDIATOR complex > middle module > component MED7 (1):
- Lsat_1_v5_gn_1_58740

RNA biosynthesis > RNA polymerase II-dependent transcription > transcription co-activation > MEDIATOR complex > middle module > component MED9 (1):
Lsat_1_v5_gn_5_135100

RNA biosynthesis > RNA polymerase II-dependent transcription > transcription co-activation > MEDIATOR complex > middle module > component MED10 (1):
Lsat_1_v5_gn_3_14420

RNA biosynthesis > RNA polymerase II-dependent transcription > transcription co-activation > MEDIATOR complex > middle module > component MED21 (1):
Lsat_1_v5_gn_1_128621

RNA biosynthesis > RNA polymerase II-dependent transcription > transcription co-activation > MEDIATOR complex > middle module > component MED31 (1):
- Lsat_1_v5_gn_8_11541
